# Pinene, camphor and geraniol degradation - Rhodomicrobium vannielii
KEGG pathway rva00907
Organism: Rhodomicrobium vannielii (Prokaryotes > Bacteria > Alphaproteobacteria > Rhodomicrobium)
Genes are placed on KEGG's reference pathway by orthology. The organism may not use every step.
Class: Metabolism > Metabolism of terpenoids and polyketides

## Reactions
* Geranoyl-CoA => 3-(4-Methylpent-3-en-1-yl)pent-2-enedioyl-CoA. ATP + Geranoyl-CoA + HCO3- <=> ADP + Orthophosphate + 3-(4-Methylpent-3-en-1-yl)pent-2-enedioyl-CoA (R03494, EC 6.4.1.5). Catalysed by geranyl-CoA carboxylase alpha subunit: Rvan_3447; geranyl-CoA carboxylase beta subunit: Rvan_0552.
* 3-(4-Methylpent-3-en-1-yl)pent-2-enedioyl-CoA => 3-Hydroxy-3-(4-methylpent-3-en-1-yl)glutaryl-CoA. 3-Hydroxy-3-(4-methylpent-3-en-1-yl)glutaryl-CoA <=> 3-(4-Methylpent-3-en-1-yl)pent-2-enedioyl-CoA + H2O (R03493, EC 4.2.1.57). Catalysed by isohexenylglutaconyl-CoA hydratase: Rvan_3071.
* 3-Hydroxy-3-(4-methylpent-3-en-1-yl)glutaryl-CoA => 7-Methyl-3-oxo-6-octenoyl-CoA. 3-Hydroxy-3-(4-methylpent-3-en-1-yl)glutaryl-CoA <=> 7-Methyl-3-oxo-6-octenoyl-CoA + Acetate (R08090, EC 4.1.3.4). Catalysed by hydroxymethylglutaryl-CoA lyase: Rvan_0703.
* (2E)-5-Methylhexa-2,4-dienoyl-CoA => 3-Hydroxy-5-methylhex-4-enoyl-CoA. (2E)-5-Methylhexa-2,4-dienoyl-CoA + H2O <=> 3-Hydroxy-5-methylhex-4-enoyl-CoA (R08093, EC 4.2.1.17). Catalysed by enoyl-CoA hydratase: Rvan_2233, Rvan_3415; 3-hydroxyacyl-CoA dehydrogenase / enoyl-CoA hydratase / 3-hydroxybutyryl-CoA epimerase: Rvan_0558, Rvan_0849.
* 3-Hydroxy-5-methylhex-4-enoyl-CoA => 5-Methyl-3-oxo-4-hexenoyl-CoA. 3-Hydroxy-5-methylhex-4-enoyl-CoA + NAD+ <=> 5-Methyl-3-oxo-4-hexenoyl-CoA + NADH + H+ (R08094, EC 1.1.1.35). Catalysed by 3-hydroxyacyl-CoA dehydrogenase / enoyl-CoA hydratase / 3-hydroxybutyryl-CoA epimerase: Rvan_0558, Rvan_0849.
* cis-2-Methyl-5-isopropylhexa-2,5-dienoyl-CoA => 3-Hydroxy-2,6-dimethyl-5-methylene-heptanoyl-CoA. cis-2-Methyl-5-isopropylhexa-2,5-dienoyl-CoA + H2O <=> 3-Hydroxy-2,6-dimethyl-5-methylene-heptanoyl-CoA (R06411, EC 4.2.1.17). Catalysed by enoyl-CoA hydratase: Rvan_2233, Rvan_3415; 3-hydroxyacyl-CoA dehydrogenase / enoyl-CoA hydratase / 3-hydroxybutyryl-CoA epimerase: Rvan_0558, Rvan_0849.
* trans-2-Methyl-5-isopropylhexa-2,5-dienoyl-CoA => 3-Hydroxy-2,6-dimethyl-5-methylene-heptanoyl-CoA. trans-2-Methyl-5-isopropylhexa-2,5-dienoyl-CoA + H2O <=> 3-Hydroxy-2,6-dimethyl-5-methylene-heptanoyl-CoA (R06412, EC 4.2.1.17). Catalysed by enoyl-CoA hydratase: Rvan_2233, Rvan_3415; 3-hydroxyacyl-CoA dehydrogenase / enoyl-CoA hydratase / 3-hydroxybutyryl-CoA epimerase: Rvan_0558, Rvan_0849.
* Links (R)-(+)-Citronellal and Citronellate. (R)-(+)-Citronellal + NAD+ + H2O <=> Citronellate + NADH + H+ (R08087, EC 1.2.1.-). Catalysed by citronellol/citronellal dehydrogenase: Rvan_0553; citronellol/citronellal dehydrogenase: Rvan_1976.
* Citronellyl-CoA => Geranoyl-CoA. Citronellyl-CoA + Acceptor <=> Geranoyl-CoA + Reduced acceptor (R08089, EC 1.3.99.-). Catalysed by citronellyl-CoA dehydrogenase: Rvan_3070.
* Links (S)-(-)-Citronellal and Citronellate. (S)-(-)-Citronellal + NAD+ + H2O <=> Citronellate + NADH + H+ (R08096, EC 1.2.1.-). Catalysed by citronellol/citronellal dehydrogenase: Rvan_0553; citronellol/citronellal dehydrogenase: Rvan_1976.
* Links beta-Citronellol and (R)-(+)-Citronellal. beta-Citronellol + NAD+ <=> (R)-(+)-Citronellal + NADH + H+ (R10125, EC 1.1.1.-). Catalysed by citronellol/citronellal dehydrogenase: Rvan_0553; citronellol/citronellal dehydrogenase: Rvan_1976.
* Links (-)-Citronellol and (S)-(-)-Citronellal. (-)-Citronellol + NAD+ <=> (S)-(-)-Citronellal + NADH + H+ (R10126, EC 1.1.1.-). Catalysed by citronellol/citronellal dehydrogenase: Rvan_0553; citronellol/citronellal dehydrogenase: Rvan_1976.
